Gut microbiome atlas model msp_1177: Pentose phosphate pathway
Organism: unclassified Ruminococcaceae (metagenomic species pangenome msp_1177)
6 reactions.
The model file names no subsystems; reactions are grouped by the subsystem or pathway that their identifiers have in BiGG, VMH, KEGG or MetaCyc, so a group may be only a fragment of its pathway.

- ATP + D-Ribose -> ADP + ribose-5-phosphate in the cytosol. ATP:D-ribose 5-phosphotransferase (EC 2.7.1.15), no gene assigned.
- ATP + ribose-5-phosphate -> AMP + PRPP in the cytosol. ATP:D-ribose-5-phosphate pyrophosphotransferase (EC 2.7.6.1), no gene assigned.
- ribose-5-phosphate <-> D-Ribulose5-phosphate in the cytosol. D-Ribose-5-phosphate ketol-isomerase (EC 5.3.1.6), no gene assigned.
- Ribose 1-phosphate <-> ribose-5-phosphate in the cytosol. D-Ribose 1,5-phosphomutase (EC 5.4.2.2, 5.4.2.7), no gene assigned.
- Glyceraldehyde3-phosphate + Sedoheptulose7-phosphate -> ribose-5-phosphate + D-Xylulose5-phosphate in the cytosol. Sedoheptulose-7-phosphate:D-glyceraldehyde-3-phosphate (EC 2.2.1.1), no gene assigned.
- deoxyribose-1-phosphate <-> deoxyribose-5-phosphate in the cytosol. 2-Deoxy-D-ribose 1-phosphate 1,5-phosphomutase (EC 5.4.2.7), no gene assigned.